# ABC transporters - Nicotiana tomentosiformis
KEGG pathway nto02010
Organism: Nicotiana tomentosiformis (Eukaryotes > Plants > Eudicots > Nightshade family)
Derived from the reference map by orthology, which does not show that the pathway is active here.
Class: Environmental Information Processing > Membrane transport

Genes
104109427: ABC transporter A family member 1 isoform X2 [K05643]
104117028: ABC transporter B family member 28 [K05657]
104103732: ABC transporter B family member 1 [K05658; EC 7.6.2.2]
104099075: ABC transporter B family member 9-like [K05658; EC 7.6.2.2]
104090978: ABC transporter B family member 21-like isoform X1 [K05658; EC 7.6.2.2]
104090884: putative multidrug resistance protein [K05658; EC 7.6.2.2]
104116022: ABC transporter B family member 19-like isoform X1 [K05658; EC 7.6.2.2]
104119886: ABC transporter B family member 19-like [K05658; EC 7.6.2.2]
104087553: ABC transporter B family member 15-like [K05658; EC 7.6.2.2]
104098495: ABC transporter B family member 6 isoform X1 [K05658; EC 7.6.2.2]
104104427: ABC transporter B family member 14-like [K05658; EC 7.6.2.2]
104109188: putative ABC transporter B family member 8 [K05658; EC 7.6.2.2]
104120608: ABC transporter B family member 4-like isoform X1 [K05658; EC 7.6.2.2]
104113173: putative multidrug resistance protein [K05658; EC 7.6.2.2]
104088501: ABC transporter B family member 19 [K05658; EC 7.6.2.2]
104089776: ABC transporter B family member 11-like [K05658; EC 7.6.2.2]
104091960: ABC transporter B family member 2-like [K05658; EC 7.6.2.2]
104104486: ABC transporter B family member 9 [K05658; EC 7.6.2.2]
104112570: ABC transporter B family member 25, mitochondrial [K05662]
104091196: ABC transporter C family member 10-like isoform X2 [K05666]
104101531: ABC transporter C family member 10-like [K05666]
104101534: ABC transporter C family member 10-like isoform X1 [K05666]
104112862: ABC transporter C family member 10-like [K05666]
104107498: ABC transporter C family member 10-like [K05666]
104108391: ABC transporter C family member 13 [K05674]
104109110: ABC transporter D family member 1 [K25819; EC 7.6.2.4]
104098962: ABC transporter G family member 25 [K05681]
104113983: ABC transporter G family member 22-like [K05681]
104120874: ABC transporter G family member 14-like [K05681]
104100275: ABC transporter G family member 9 [K05681]
104101789: ABC transporter G family member 9-like [K05681]
104095363: ABC transporter G family member 22-like isoform X1 [K05681]
104100403: ABC transporter G family member 14-like [K05681]
104084511: ABC transporter G family member 21-like [K05681]
104105078: ABC transporter G family member 11-like [K05681]
104085915: ABC transporter G family member 23 [K05681]
104091057: ABC transporter G family member 8-like [K05681]
104092124: ABC transporter G family member 6-like [K05681]
104093321: ABC transporter G family member 20-like [K05681]
104093323: ABC transporter G family member 6-like [K05681]
104104293: ABC transporter G family member 18-like isoform X1 [K05681]
104104826: ABC transporter G family member 10-like [K05681]
104111692: ABC transporter G family member 10-like [K05681]
104116459: ABC transporter G family member 5 [K05681]
104116968: ABC transporter G family member 6 [K05681]
104104025: ABC transporter G family member 15 isoform X1 [K05681]
104097293: ABC transporter G family member 11 [K05681]
104104027: ABC transporter G family member 15-like isoform X1 [K05681]
104105082: ABC transporter G family member 11-like isoform X1 [K05681]
104113572: ABC transporter G family member 7 isoform X1 [K05681]
104118567: ABC transporter G family member 26 [K05681]
104103931: ABC transporter G family member 11-like [K05681]
104119970: ABC transporter G family member 11-like [K05681]
104119038: pleiotropic drug resistance protein 2-like [K08711]
104096702: ABC transporter G family member 32-like isoform X1 [K08711]
104107132: ABC transporter G family member 31 isoform X1 [K08711]
104088097: ABC transporter G family member 35-like [K08711]
104100612: ABC transporter G family member 32 [K08711]
104119110: pleiotropic drug resistance protein 2-like [K08711]
104092600: pleiotropic drug resistance protein 1 [K08711]
104108698: pleiotropic drug resistance protein 1-like [K08711]
104086903: pleiotropic drug resistance protein 1-like [K08711]
104117116: pleiotropic drug resistance protein 2 [K08711]
104111583: pleiotropic drug resistance protein 1 [K08711]
104090371: pleiotropic drug resistance protein 3 isoform X2 [K08711]
104111755: pleiotropic drug resistance protein 1-like [K08711]
